# Lrrc8c
Organism: Mus musculus (translated from human by orthology)
Evidence: text mining, prediction, high-throughput screens or automatic expansion of pathway diagrams; not curated as such by hand
Identifier: Q8R502
Protein name: Volume-regulated anion channel subunit LRRC8C

Text-mined or predicted regulation:
- Tal1 (T-cell acute lymphocytic leukemia protein 1 homolog) regulates transcription of Lrrc8c [ARACNe-GTEx, PAZAR, DoRothEA confidence D; PMID 21795385]
- Transcription factors without a cited paper, each regulates transcription of Lrrc8c: Cebpa, Ctcf, E2f1, E2f4, Egr1, Esr1, Fos, Foxa1, Gata2, Gata3, Stat1, Tfap2c, Vdr, Znf263 [PAZAR, DoRothEA confidence D]; Ets1 [ARACNe-GTEx, PAZAR, DoRothEA confidence D]; Klf1, Klf3 [ReMap, DoRothEA confidence D]